AGORA2 Lachnospiraceae nov ERR171283: Folate metabolism
Organism: Lachnospiraceae nov ERR171283
11 reactions and 7 genes.
Reactions are grouped by the subsystem they have in other AGORA2 strains.

1. alkaline phosphatase (Dihydroneopterin), EC 3.1.3.1
   7,8-dihydroneopterin 3-triphosphate(4-) + 3 H2O => Dihydroneopterin + 2 H+ + 3 phosphate  (cytoplasm)
   Genes: ERR171283.contigs.RAST.CDS.1782

2. dihydrofolate synthase, EC 6.3.2.12
   ATP + Dihydropteroate + L-glutamate => ADP + 7,8-Dihydrofolate + H+ + phosphate  (cytoplasm)
   Genes: ERR171283.contigs.RAST.CDS.315 and ERR171283.contigs.RAST.CDS.315

3. dihydrofolate reductase, EC 1.5.1.3
   7,8-Dihydrofolate + NADP+ <=> Folate + NADPH  (cytoplasm)
   Genes: ERR171283.contigs.RAST.CDS.2194

4. Dihydrofolate Reductase, EC 1.5.1.3
   7,8-Dihydrofolate + H+ + NADPH <=> NADP+ + 5,6,7,8-Tetrahydrofolate  (cytoplasm)
   Genes: ERR171283.contigs.RAST.CDS.2194

5. TetrahydrofolateL-glutamate gamma-ligase (ADP-forming), EC 6.3.2.17
   ATP + L-glutamate + 5,6,7,8-Tetrahydrofolate => ADP + H+ + phosphate + Tetrahydrofolyl-[Glu](2)  (cytoplasm)
   Genes: ERR171283.contigs.RAST.CDS.315 and ERR171283.contigs.RAST.CDS.315

6. Formate-Tetrahydrofolate Ligase, EC 6.3.2.17
   ATP + Formate + 5,6,7,8-Tetrahydrofolate => 10-Formyltetrahydrofolate + ADP + phosphate  (cytoplasm)
   Genes: ERR171283.contigs.RAST.CDS.1234

7. Folylpolyglutamate Synthetase (10Fthf), EC 6.3.2.17
   10-Formyltetrahydrofolate + ATP + 4 L-glutamate => 10-formyltetrahydrofolate-[Glu](5) + ADP + 3 H2O + H+ + phosphate  (cytoplasm)
   Genes: ERR171283.contigs.RAST.CDS.315 and ERR171283.contigs.RAST.CDS.315

8. Methenyltetrahydrofolate Cyclohydrolase, EC 3.5.4.9
   H2O + 5,10-Methenyltetrahydrofolate <=> 10-Formyltetrahydrofolate + H+  (cytoplasm)
   Genes: ERR171283.contigs.RAST.CDS.1234 or (ERR171283.contigs.RAST.CDS.1235 and ERR171283.contigs.RAST.CDS.1235)

9. 5-Formethyltetrahydrofolate Cyclo-Ligase, EC 6.3.3.2
   5-formyltetrahydrofolate(2-) + ATP => ADP + 5,10-Methenyltetrahydrofolate + phosphate  (cytoplasm)
   Genes: ERR171283.contigs.RAST.CDS.1302

10. Methylenetetrahydrofolate Dehydrogenase (NADP), EC 1.5.1.5
   5,10-Methylenetetrahydrofolate + NADP+ <=> 5,10-Methenyltetrahydrofolate + NADPH  (cytoplasm)
   Genes: ERR171283.contigs.RAST.CDS.1235 and ERR171283.contigs.RAST.CDS.1235

11. methylenetetrahydrofolate reductase NADPH2, EC 1.5.1.20
   5-Methyltetrahydrofolate + NADP+ <=> 2 H+ + 5,10-Methylenetetrahydrofolate + NADPH  (cytoplasm)
   Genes: ERR171283.contigs.RAST.CDS.2748

Genes: ERR171283.contigs.RAST.CDS.1782, ERR171283.contigs.RAST.CDS.2194, ERR171283.contigs.RAST.CDS.315, ERR171283.contigs.RAST.CDS.1302, ERR171283.contigs.RAST.CDS.1234, ERR171283.contigs.RAST.CDS.2748, ERR171283.contigs.RAST.CDS.1235